One subsystem of YL32 (AGStecher/OMM12-Resource), a genome-scale metabolic model of Enterocloster clostridioformis: 6 reactions and 6 genes.

- NAD + Glycolate -> H+ + Glyoxalate + NADH in the cytosol. Glycolate:NAD+ oxidoreductase (EC 1.1.1.29), encoded by QQQ98127_1 or QQQ99710_1 or QQR02535_1 or QQR03447_1. KEGG R00717; MetaNetX MNXR100331.
- NAD + Glycerate <-> H+ + NADH + Hydroxypyruvate in the cytosol. D-Glycerate:NAD+ 2-oxidoreductase (EC 1.1.1.81), encoded by QQQ98127_1 or QQQ99710_1 or QQR02535_1 or QQR03447_1. KEGG R01388; MetaNetX MNXR100325.
- ATP + Glycerate -> H+ + ADP + 3-Phosphoglycerate in the cytosol. ATP:(R)-glycerate 3-phosphotransferase (EC 2.7.1.31), encoded by QQR02554_1. KEGG R01514; MetaNetX MNXR100328.
- ATP + Glycerate -> H+ + ADP + 2-Phospho-D-glycerate in the cytosol. ATP:(R)-glycerate 2-phosphotransferase (EC 2.7.1.165), encoded by QQR02554_1. KEGG R08572; MetaNetX MNXR100329.
- H2O + Glycine + 5-10-Methylenetetrahydrofolate <-> L-Serine + Tetrahydrofolate in the cytosol. 5,10-Methylenetetrahydrofolate:glycine hydroxymethyltransferase (EC 2.1.2.1), encoded by QQR02556_1. KEGG R00945; MetaNetX MNXR100142.
- L-Serine + H4MPT -> H2O + Glycine + 5,10-Methylenetetrahydromethanopterin in the cytosol. 5,10-methylenetetrahydromethanopterin:glycine hydroxymethyltransferase (EC 2.1.2.1), encoded by QQR02556_1. Closed in the default model.

Genes: QQQ98127_1, QQQ99710_1, QQR02535_1, QQR03447_1, QQR02556_1, QQR02554_1

Subsystem: photorespiration